A KEGG organism pathway
Organism: Brachybacterium huguangmaarense (Prokaryotes > Bacteria > Actinomycetota > Brachybacterium)
Projected from a reference pathway through KEGG orthologs, so not all of it need apply to this organism.

## Reactions
- D-Glucose 1-phosphate => dTDP-glucose. dTTP + D-Glucose 1-phosphate <=> Diphosphate + dTDP-glucose (R02328, EC 2.7.7.24). Catalysed by glucose-1-phosphate thymidylyltransferase: rfbA (BRM3_02290), BRM3_04945.
- dTDP-glucose => dTDP-4-oxo-6-deoxy-D-glucose. dTDP-glucose <=> dTDP-4-oxo-6-deoxy-D-glucose + H2O (R06513, EC 4.2.1.46). Catalysed by dTDP-glucose 4,6-dehydratase: rfbB (BRM3_02275), BRM3_10630.

## Compounds on the reference map, across all species
D-Glucose 1-phosphate; dTDP-glucose; dTDP-4-amino-4,6-dideoxy-D-glucose; Acarbose; dTDP-4-oxo-6-deoxy-D-glucose; Validamycin A; 2-epi-5-epi-Valiolone; 2-epi-5-epi-Valiolone 7-phosphate; 5-epi-Valiolone 7-phosphate; 5-epi-Valiolone; 2-Keto-5-epi-valiolone; Valienone; Valienone 7-phosphate; Salbostatin; Cetoniacytone A; Validoxylamine A; alpha-D-Sedoheptulopyranose 7-phosphate; Acarbose 7IV-phosphate; 5-epi-Valiolol 7-phosphate; 1-epi-Valienol 7-phosphate; 1,7-Diphospho-1-epi-valienol; NDP-1-epi-valienol 7-phosphate; dTDP-acarviose-7-phosphate; 1-epi-Valienol 1-phosphate; NDP-1-epi-valienol; Salbostatin 6'-phosphate; Validamine 7-phosphate; Validone 7-phosphate; Validoxylamine A 7'-phosphate; 2-Amino-5-epi-valiolone; 2-Aminovalienone; Cetoniacytone B; Validamycin B; Valienol 1-phosphate; GDP-valienol; Valienol 7-phosphate

The pathway described above: Acarbose and validamycin biosynthesis - Brachybacterium huguangmaarense
KEGG pathway bhq00525
Class: Metabolism > Biosynthesis of other secondary metabolites

## Related pathways
- Pentose phosphate pathway; Amino sugar and nucleotide sugar metabolism
